Organism: Chlorocebus sabaeus. Proteins placed by automatic annotation (unreviewed entries).

Sub-pathway: thiamine diphosphate from thiamine
Step 1 of 1. Genes: ENSCSAG00000007078.1 (A0A0D9R414)
  thiamine + UTP = thiamine diphosphate + UMP + H(+) [RHEA:79423]

Pathway: thiamine diphosphate biosynthesis (cofactor biosynthesis) in Chlorocebus sabaeus.
